Pathway: clopidogrel pharmacokinetics pathway
Species: Heterocephalus glaber
Database: Rat Genome Database Pathway Ontology annotations
Description: The pathway of processing - absorption, distribution, metabolism or elimination - of clopidogrel. The drug is an inhibitor of ADP-dependent platelet activation and aggregation. Genetic variations can result in changes in the availability of the drug.
Identifier: PW:0001466
Parent terms: is a clopidogrel drug pathway
Evidence codes: ISO sequence orthology

Genes annotated directly (2):
- P2ry12 (purinergic receptor P2Y12): ISO from SMPDB
- Pon1 (paraoxonase 1): ISO from SMPDB
